EMBL GEMs Phenylobacterium immobile ATCC 35973 strain E: genome-scale metabolic model of Phenylobacterium immobile ATCC 35973 strain E
Built automatically with CarveMe from the RefSeq genome (Machado et al. 2018, PMID 30192979).

The model has 1547 reactions, 1154 metabolites and 648 genes. Metabolites by compartment: cytosol 823, periplasm 180, extracellular space 151.
The model file names no subsystems; reactions are grouped by the subsystem or pathway that their identifiers have in BiGG, VMH, KEGG or MetaCyc, so a group may be only a fragment of its pathway.

Subsystems (reactions, genes):
- Exchange and demand reactions: 154, 0
- Cell Envelope Biosynthesis: 127, 46
- Transport, Inner Membrane: 125, 45
- Cofactor and Prosthetic Group Biosynthesis: 120, 98
- Glycerophospholipid metabolism: 95, 9
- Transport, Outer Membrane Porin: 74, 2
- Nucleotide Salvage Pathway: 68, 38
- Alternate Carbon Metabolism: 61, 46
- Transport: 56, 37
- Membrane Lipid Metabolism: 54, 21
- Lipopolysaccharide Biosynthesis / Recycling: 43, 20
- Inorganic Ion Transport and Metabolism: 40, 28
- Transport, extracellular: 37, 15
- Murein Recycling: 29, 17
- Arginine and proline metabolism: 23, 19
- Transport, Outer Membrane: 20, 6
- Reactions with no subsystem: 20, 13
- Tyrosine, Tryptophan, and Phenylalanine Metabolism: 19, 20
- Purine and Pyrimidine Biosynthesis: 18, 18
- Valine, leucine, and isoleucine metabolism: 17, 15
- Glycolysis / Gluconeogenesis: 17, 21
- PHAs Metabolism: 16, 2
- Oxidative Phosphorylation: 16, 18
- Methionine Metabolism: 13, 12
- Threonine and Lysine Metabolism: 13, 16
- Folate Metabolism: 13, 8
- Pentose phosphate pathway: 13, 11
- Murein Biosynthesis: 12, 8
- Histidine metabolism: 11, 13
- Cysteine Metabolism: 10, 21
- Aromatic Compound degradation: 10, 2
- Membrane Metabolism: 10, 1
- Citric Acid Cycle: 9, 10
- 4 hydroxyphenylacetate catabolism: 8, 9
- Pyruvate metabolism: 8, 7
- Amino acids and related molecules: 8, 4
- Glycine and Serine Metabolism: 8, 10
- Alanine and Aspartate Metabolism: 7, 8
- Methylglyoxal Metabolism: 6, 6
- Lysine metabolism: 6, 7
- Vitamins and Cofactor Biosynthesis: 5, 3
- Redox Metabolism: 5, 2
- Carbohydrates and related molecules: 5, 2
- Nitrogen metabolism: 5, 5
- Anaplerotic Reactions: 5, 6
- Fatty acid activation: 4, 2
- Glutamate metabolism: 4, 5
- Glyoxylate Metabolism: 4, 2
- Aromatic Compounds Degradation, B Ketoadipate pathway: 3, 1
- Fatty Acid Degradation: 3, 2
- Butanoate metabolism: 3, 4
- Lysine biosynthesis: 3, 2
- Nucleotide Metabolism: 3, 3
- TCA cycle: 3, 5
- Sulfur metabolism: 3, 2
- Amino Acid Metabolism: 3, 1
- Fatty Acid Metabolism: 3, 0
- Folate biosynthesis: 3, 2
- Fructose and mannose metabolism: 3, 2
- Putative Transporters: 3, 0
- Glycine, serine, alanine, and threonine metabolism: 3, 3
- Central Metabolism: 3, 6
- Nucleotides: 2, 3
- Aromatic Compounds Degradation, Toluene Pathway: 2, 1
- Riboflavin metabolism: 2, 3
- Galactose metabolism: 2, 0
- Glyoxylate and dicarboxylate metabolism: 2, 3
- Glutathione metabolism: 2, 2
- Tyrosine metabolism: 2, 4
- Membrane bioenergetics: 2, 1
- Biomass and maintenance functions: 2, 3
- Gluconeogenesis: 2, 2
- Respiration: 2, 2
- Benzoate degradation: 1, 1
- Carbohydrate Metabolism: 1, 0
- Coenzymes and prosthetic groups: 1, 1
- Purine metabolism (De novo): 1, 2
- Stickland Reaction: 1, 1
- Glycerolipid metabolism: 1, 2
- Alternate Carbon and Nitrogen source, Amines and Polyamines Metabolism: 1, 1
- Purine metabolism: 1, 0
- Fatty acid synthesis: 1, 0
- Photosynthesis: 1, 0
- Other Amino Acid Metabolism: 1, 0
- Terpenoid backbone biosynthesis: 1, 1
- Energy Metabolism: 1, 0
- Starch and sucrose metabolism: 1, 1
- Polyprenyl Metabolism: 1, 1
- Inositol phosphate metabolism: 1, 0
- 1 2 Propanediol Catabolism: 1, 1
- Inositol Metabolism: 1, 1
- NAD Metabolism: 1, 1
- Nicotinate and nicotinamide metabolism: 1, 0
- Other: 1, 0
- Photorespiration/Glyoxylate Degredation: 1, 0
- Propanoate metabolism: 1, 1
- Nucleotides and nucleic acids: 1, 3
- Vitamin B6 metabolism: 1, 2
- Pyridoxine Metabolism: 1, 1
- Pentose and glucuronate interconversions: 1, 0
- Secondary transporters: 1, 1
- Alanine, aspartate and glutamate metabolism: 1, 0
- Oxidoreduction of electron transfer metabolites: 1, 1
- SUC transport: 1, 0
- Cofactor and Prosthetic Group Metabolism: 1, 4

Biomass reaction Biomass reaction: 0.000215957 10-Formyltetrahydrofolate + 0.497466 L-Alanine + 0.000215957 S-Adenosyl-L-methionine + 0.286451 L-Arginine + 0.233442 L-Asparagine + 0.233442 L-Aspartate + 52.4155 ATP + 0.00504062 Calcium + 0.00504062 Chloride + 0.000557809 Coenzyme A + 9.68419e-05 Co2+ + 0.129292 CTP + 0.000686609 Cu2+ + 0.0886878 L-Cysteine + 0.0253397 DATP + 0.0261638 DCTP + 0.0261638 DGTP + 0.0253397 DTTP + 0.000215957 Flavin adenine dinucleotide oxidized + 0.00650293 Fe2+ + 0.00756142 Fe3+ + 0.254849 L-Glutamine + 0.254849 L-Glutamate + 0.59329 Glycine + 0.208303 GTP + 47.0666 H2O + 0.0917461 L-Histidine + 0.281354 L-Isoleucine + 0.189029 Potassium + 0.436303 L-Leucine + 0.332324 L-Lysine + 0.148832 L-Methionine + 0.00840103 Magnesium + 0.000215957 5,10-Methylenetetrahydrofolate + 0.000669178 Mn2+ + 9.68419e-05 Menaquinol 8 + 0.00177318 Nicotinamide adenine dinucleotide + 0.000432883 Nicotinamide adenine dinucleotide phosphate + 0.179414 L-Phenylalanine + 0.214074 L-Proline + 0.000215957 Pyridoxal 5'-phosphate + 0.000215957 Riboflavin + 0.208977 L-Serine + 0.004201 Sulfate + 0.000215957 5,6,7,8-Tetrahydrofolate + 0.000215957 Thiamine diphosphate + 0.245675 L-Threonine + 0.0550478 L-Tryptophan + 0.133541 L-Tyrosine + 0.0968419 Undecaprenyl-diphospho-N-acetylmuramoyl-(N-acetylglucosamine)-L-ala-D-glu-meso-2,6-diaminopimeloyl-D-ala-D-ala + 0.139553 UTP + 0.409798 L-Valine + 0.000330231 Zinc => 52.2462 ADP + 52.2462 H+ + 52.242 Phosphate + 0.749462 Diphosphate